Organism: Pseudomonas putida KT2440. Proteins placed by automatic annotation (unreviewed entries).

Sub-pathway: D-glycero-alpha-D-manno-heptose 7-phosphate and D-glycero-beta-D-manno-heptose 7-phosphate from sedoheptulose 7-phosphate
Step 1 of 1: D-sedoheptulose-7-phosphate isomerase (EC 5.3.1.28). Genes: gmhA (PP_1323, Q88N89)
  2 D-sedoheptulose 7-phosphate = D-glycero-alpha-D-manno-heptose 7-phosphate + D-glycero-beta-D-manno-heptose 7-phosphate [RHEA:27489]

Pathway: D-glycero-D-manno-heptose 7-phosphate biosynthesis (carbohydrate biosynthesis) in Pseudomonas putida KT2440.
